Glyoxylate Metabolism in Pontibacter akesuensis AKS 1T
Subsystem of EMBL GEMs Pontibacter akesuensis AKS 1T, a genome-scale metabolic model of Pontibacter akesuensis AKS 1T. It holds 3 reactions and 2 genes.
The model file names no subsystems; reactions are grouped by the subsystem or pathway that their identifiers have in BiGG, VMH, KEGG or MetaCyc, so a group may be only a fragment of its pathway.

1. Glycerate kinase (GLYCK), EC 2.7.1.31
   ATP + (R)-Glycerate -> 3-Phospho-D-glycerate + ADP + H+  (cytosol)

2. Glycolate dehydrogenase (NAD) (GLYCLTDx), EC 1.1.1.79
   Glyoxylate + H+ + NADH -> Glycolate + NAD+  (cytosol)
   Genes: WP_068838239.1 or WP_068839092.1

3. Glycolate dehydrogenase (NADP) (GLYCLTDy), EC 1.1.1.79
   Glyoxylate + H+ + NADPH -> Glycolate + NADP+  (cytosol)
   Genes: WP_068839092.1

Genes: WP_068838239.1, WP_068839092.1